Gut microbiome atlas model msp_0466: Nitrotoluene degradation
Organism: unclassified Sutterella (metagenomic species pangenome msp_0466)
3 reactions.
The model file names no subsystems; reactions are grouped by the subsystem or pathway that their identifiers have in BiGG, VMH, KEGG or MetaCyc, so a group may be only a fragment of its pathway.

1. rxn07804, EC 1.-.-.-
   2 NADPH + 2 H+ + Trinitrotoluene => H2O + 2 NADP + 4-Hydroxylamino-2,6-dinitrotoluene  (cytosol)

2. rxn07807, EC 1.-.-.-
   2 NADH + 2 H+ + Trinitrotoluene => H2O + 2 NAD + 4-Hydroxylamino-2,6-dinitrotoluene  (cytosol)

3. rxn07832, EC 1.-.-.-
   2 NADH + 2 H+ + Trinitrotoluene <=> H2O + 2 NAD + 2-Hydroxylamino-4,6-dinitrotoluene  (cytosol)